Pathway: Atrazine degradation - Streptococcus orisratti subsp. futianensis FT1-55
KEGG pathway sori00791
Organism: Streptococcus orisratti subsp. futianensis FT1-55
The steps and any description are KEGG's general ones. This genome's genes are matched to them by orthology.
Only part of this genome's gene assignments is listed here.
Class: Metabolism > Xenobiotics biodegradation and metabolism

## Reactions
  Urea => CO2. Urea + H2O <=> CO2 + 2 Ammonia (R00131, EC 3.5.1.5). Catalysed by urease subunit alpha: ureC (ACOX92_04635).
  Urea => HCO3-. Urea + 2 H2O <=> HCO3- + 2 Ammonia (R13420, EC 3.5.1.5). Catalysed by urease subunit alpha: ureC.
